Pathway: Glyoxylate and dicarboxylate metabolism - Ooceraea biroi (clonal raider ant)
KEGG pathway obo00630
Organism: Ooceraea biroi (clonal raider ant) (Eukaryotes > Animals > Insects > Hymenoptera)
The steps and any description are KEGG's general ones. This genome's genes are matched to them by orthology.
Class: Metabolism > Carbohydrate metabolism

Glyoxylate cycle (module M00012, partly present)
Step 1: Acetyl-CoA + Oxaloacetate <=> Citrate. Citrate + CoA <=> Acetyl-CoA + H2O + Oxaloacetate (R00351, EC 2.3.3.1). Catalysed by citrate synthase: kdn (105277279), 105284780.
Step 2: Citrate <=> cis-Aconitate. Citrate <=> cis-Aconitate + H2O (R01325, EC 4.2.1.3). Catalysed by aconitate hydratase: 105285339, 105287510.
Step 3: cis-Aconitate <=> Isocitrate. Isocitrate <=> cis-Aconitate + H2O (R01900, EC 4.2.1.3). Catalysed by aconitate hydratase: 105285339, 105287510.
Step 4: Isocitrate => Glyoxylate. Reaction R00479. No gene is listed for this step.
Step 5: Acetyl-CoA + Glyoxylate => (S)-Malate. Reaction R00472 or R00473 then R10612. No gene is listed for this step.
Step 6: (S)-Malate <=> Oxaloacetate. (S)-Malate + NAD+ <=> Oxaloacetate + NADH + H+ (R00342, EC 1.1.1.37). Catalysed by malate dehydrogenase: Mdh1 (105287655); malate dehydrogenase: Mdh2 (105276920).

Further reactions
- Acetyl-CoA => Acetoacetyl-CoA. 2 Acetyl-CoA <=> CoA + Acetoacetyl-CoA (R00238, EC 2.3.1.9). Catalysed by acetyl-CoA C-acetyltransferase: Acat1 (105282021), Acat2 (105282234).
- 2-Phosphoglycolate => Glycolate. 2-Phosphoglycolate + H2O <=> Glycolate + Orthophosphate (R01334, EC 3.1.3.18). Catalysed by phosphoglycolate phosphatase: 105276611.
- Glycolate + Oxygen <=> Glyoxylate + Hydrogen peroxide (R00475, EC 1.1.3.15). Catalysed by (S)-2-hydroxy-acid oxidase: Hao (105281221).
- Hydrogen peroxide => Oxygen. 2 Hydrogen peroxide <=> Oxygen + 2 H2O (R00009, EC 1.11.1.6). Catalysed by catalase: Cat (105280082).
- Glycine => L-Serine. 5,10-Methylenetetrahydrofolate + Glycine + H2O <=> Tetrahydrofolate + L-Serine (R00945, EC 2.1.2.1). Catalysed by glycine hydroxymethyltransferase: Shmt (105279521).
- Hydroxypyruvate => D-Glycerate. D-Glycerate + NAD+ <=> Hydroxypyruvate + NADH + H+ (R01388, EC 1.1.1.81). Catalysed by glyoxylate/hydroxypyruvate reductase: 105280311, 105281358.
- Hydroxypyruvate => D-Glycerate. D-Glycerate + NADP+ <=> Hydroxypyruvate + NADPH + H+ (R01392, EC 1.1.1.79, 1.1.1.81). Catalysed by glyoxylate/hydroxypyruvate reductase: 105280311, 105281358.
- Glycine => Ammonia. Glycine + Tetrahydrofolate + NAD+ <=> 5,10-Methylenetetrahydrofolate + Ammonia + CO2 + NADH + H+ (R01221, EC 1.4.1.27). Catalysed by glycine cleavage system P protein (glycine dehydrogenase): 105280595; dihydrolipoyl dehydrogenase: 105274839; glycine cleavage system T protein (aminomethyltransferase): 105274980.
- Glycolate <=> Glyoxylate. Glycolate + NADP+ <=> Glyoxylate + NADPH + H+ (R00465, EC 1.1.1.79). Catalysed by glyoxylate/hydroxypyruvate reductase: 105280311, 105281358.
- L-Glutamate => L-Glutamine. ATP + L-Glutamate + Ammonia <=> ADP + Orthophosphate + L-Glutamine (R00253, EC 6.3.1.2). Catalysed by glutamine synthetase: Gs2 (105282694).
- Hydroxypyruvate <=> 2-Hydroxy-3-oxopropanoate (R01394, EC 5.3.1.22). Catalysed by hydroxypyruvate isomerase: Gip (105278400).
- D-Glycerate => 2-Phospho-D-glycerate. D-Glycerate + ATP <=> 2-Phospho-D-glycerate + ADP (R08572, EC 2.7.1.165). Catalysed by glycerate 2-kinase: 105286912, 113562724.
- Acetate => Acetyl-CoA. ATP + Acetate + CoA <=> AMP + Diphosphate + Acetyl-CoA (R00235, EC 6.2.1.1). Catalysed by acetyl-CoA synthetase: AcCoAS (105276523).
- N-Formylderivatives => Formate. L-Formylkynurenine + H2O <=> Formate + L-Kynurenine (R01959, EC 3.5.1.9). Catalysed by arylformamidase: KFase (105274913).

Modules complete in this genome
- Glycine cleavage system (M00621)
